UMP biosynthesis via salvage pathway in Paracoccus aminophilus JCM 7686

Class: Pyrimidine metabolism. Proteins placed by automatic annotation (unreviewed entries).

Sub-pathway: UMP from uracil
Step 1 of 1: uracil phosphoribosyltransferase (EC 2.4.2.9). Genes: upp (JCM7686_2480, S5YDN8)
  UMP + diphosphate = 5-phospho-alpha-D-ribose 1-diphosphate + uracil [RHEA:13017]
